Organism: Ehrlichia minasensis. Proteins placed by automatic annotation (unreviewed entries).

Sub-pathway: XMP from IMP
Step 1 of 1: IMP dehydrogenase (EC 1.1.1.205). Genes: guaB (DRF75_02145, A0A4Q6I4K3)
  IMP + NAD(+) + H2O = XMP + NADH + H(+) [RHEA:11708]

Pathway: XMP biosynthesis via de novo pathway (purine metabolism) in Ehrlichia minasensis.
